Organism: Mus musculus
Source: Rat Genome Database disease ontology annotations
Evidence codes: ISO sequence orthology

Genes annotated directly (1):
- Daw1 (dynein assembly factor with WDR repeat domains 1): ISO from OMIM; ISO from ClinVar PMID:25741868

Disease: primary ciliary dyskinesia 52
A primary ciliary dyskinesia characterized by laterality defects and mild respiratory symptoms due to subtle ciliary beating defects that has material basis in homozygous or compound heterozygous mutation in the DAW1 gene on chromosome 2q36.
Identifier: DOID:0070765
Synonyms: CILD52; DAW1-related disorder; primary ciliary dyskinesia 52, with or without situs invertus
Parent terms: is a autosomal recessive disease; is a primary ciliary dyskinesia
